Pathway: Limonene and pinene degradation - Mycolicibacterium smegmatis MC2 155
KEGG pathway msm00903
Organism: Mycolicibacterium smegmatis MC2 155 (Prokaryotes > Bacteria > Actinomycetota > Mycolicibacterium)
The steps and any description are KEGG's general ones. This genome's genes are matched to them by orthology.
Class: Metabolism > Metabolism of terpenoids and polyketides

Reactions
* (3S,6R)-6-Isopropenyl-3-methyl-2-oxo-oxepanone => (5R)-6-Hydroxy-5-isopropenyl-2-methylhexanoate. (3S,6R)-6-Isopropenyl-3-methyl-2-oxo-oxepanone + H2O <=> (5R)-6-Hydroxy-5-isopropenyl-2-methylhexanoate (R06391, EC 3.1.1.83). Catalysed by epsilon-lactone hydrolase: MSMEG_3010.
* (4R,7R)-4-Isopropenyl-7-methyl-2-oxo-oxepanone => (3R)-6-Hydroxy-3-isopropenyl-heptanoate. (4R,7R)-4-Isopropenyl-7-methyl-2-oxo-oxepanone + H2O <=> (3R)-6-Hydroxy-3-isopropenyl-heptanoate (R06390, EC 3.1.1.83). Catalysed by epsilon-lactone hydrolase: MSMEG_3010.
* Perillyl aldehyde => Perillic acid. Perillyl aldehyde + H2O + NAD+ <=> Perillic acid + NADH + H+ (R06366, EC 1.2.1.3). Catalysed by aldehyde dehydrogenase (NAD+): MSMEG_0309, MSMEG_0455, MSMEG_2238, MSMEG_2552, MSMEG_2881, MSMEG_3387, MSMEG_4799, MSMEG_5859.
* (3S,6S)-6-Isopropenyl-3-methyl-2-oxo-oxepanone => (5S)-6-Hydroxy-5-isopropenyl-2-methylhexanoate. (3S,6S)-6-Isopropenyl-3-methyl-2-oxo-oxepanone + H2O <=> (5S)-6-Hydroxy-5-isopropenyl-2-methylhexanoate (R06393, EC 3.1.1.83). Catalysed by epsilon-lactone hydrolase: MSMEG_3010.
* (4S,7R)-4-Isopropenyl-7-methyl-2-oxo-oxepanone => (3S)-6-Hydroxy-3-isopropenyl-heptanoate. (4S,7R)-4-Isopropenyl-7-methyl-2-oxo-oxepanone + H2O <=> (3S)-6-Hydroxy-3-isopropenyl-heptanoate (R06392, EC 3.1.1.83). Catalysed by epsilon-lactone hydrolase: MSMEG_3010.

Other genes on the map
* MSMEG_2698
* MSMEG_6107
